Pathway: Fanconi anemia pathway - Papaver somniferum (opium poppy)
KEGG pathway psom03460
Organism: Papaver somniferum (opium poppy) (Eukaryotes > Plants > Eudicots > Poppy family)
Projected from a reference pathway through KEGG orthologs, so not all of it need apply to this organism.
Class: Genetic Information Processing > Replication and repair

The Fanconi anemia pathway is required for the efficient repair of damaged DNA, especially interstrand cross-links (ICLs). DNA ICL is directly recognized by FANCM and associated proteins, that recruit the FA core complex. The FA core complex monoubiquitinates FANCD2 and FANCI. The monoubiquitinated FANCD2/FANCI becomes an active form and interacts with a series of DNA repair proteins and facilitates downstream repair pathways. Fanconi anemia is caused by mutations in one of at least 13 FA genes and is characterized by congenital growth abnormalities, bone marrow failure and cancer predisposition.

Interactions and regulation (reference wiring, genes placed by orthology)
  113346758 [ATR]/113356957 [ATR] phosphorylates 113306849 [FANCM]/113356188 [FANCM] and 113345433 [FANCI].
  113306849 [FANCM]/113356188 [FANCM] binds 113308546 [APITD1] group (113308546 [APITD1], 113320154 [APITD1], 113295863 [STRA13], 113341848 [STRA13]).
  113349592 [WDR48]/113357452 [WDR48] inhibits 113286812 [FANCL]/113288477 [FANCL].
  113298160 [TELO2] activates 113346758 [ATR]/113356957 [ATR].
  The complex of 113306849 [FANCM]/113356188 [FANCM] + 113286812 [FANCL]/113288477 [FANCL] + 113299840 [UBE2T]/113303770 [UBE2T] + 113308546 [APITD1] group ubiquitinates 113345433 [FANCI] and 113301008 [FANCD2].
  113301008 [FANCD2] activates 113307695 [BRCA2]/113338901 [BRCA2] and 113283967 [FAN1]/113315286 [FAN1].
  113307695 [BRCA2]/113338901 [BRCA2] activates 113328250 [RAD51] group (113328250 [RAD51], 113337270 [RAD51], 113337300 [RAD51], 113352808 [RAD51]).
  113283967 [FAN1]/113315286 [FAN1] activates the complex of 113306639 [MLH1]/113356085 [MLH1] + 113315060 [PMS2].
  The complex of 113283383 [BLM]/113340303 [BLM] + 113281432 [RMI1]/113362746 [RMI1] + 113295376 [RMI2]/113310824 [RMI2] + 113296624 [TOP3] group (113296624 [TOP3], 113306018 [TOP3], 113322215 [TOP3], 113337559 [TOP3]) binds 113306849 [FANCM]/113356188 [FANCM] and 113280878 [RFA1] group (113280878 [RFA1], 113297577 [RFA1], 113350319 [RFA1], 113293238 [RFA2], 113361995 [RFA2], 113313188 [RPA3], 113321116 [RPA3]).
  113346824 [BRIP1] binds 113307695 [BRCA2]/113338901 [BRCA2].
  113346824 [BRIP1] activates the complex of 113306639 [MLH1]/113356085 [MLH1] + 113315060 [PMS2].
  113307695 [BRCA2]/113338901 [BRCA2] activates 113303089 [RAD51L2]/113317689 [RAD51L2].

Genes
  113349628: DNA polymerase zeta catalytic subunit-like isoform X1 [K02350; EC 2.7.7.7]
  113357497: DNA polymerase zeta catalytic subunit-like isoform X1 [K02350; EC 2.7.7.7]
  113296624: DNA topoisomerase 3-beta-like [K03165; EC 5.6.2.1]
  113306018: DNA topoisomerase 3-alpha-like [K03165; EC 5.6.2.1]
  113322215: DNA topoisomerase 3-alpha-like [K03165; EC 5.6.2.1]
  113337559: DNA topoisomerase 3-alpha-like [K03165; EC 5.6.2.1]
  113287299: DNA polymerase eta isoform X1 [K03509; EC 2.7.7.7]
  113285951: DNA polymerase kappa-like [K03511; EC 2.7.7.7]
  113286997: DNA polymerase kappa isoform X1 [K03511; EC 2.7.7.7]
  113289179: DNA repair protein REV1-like [K03515; EC 2.7.7.-]
  113328250: DNA repair protein RAD51 homolog 1 [K04482]
  113337270: DNA repair protein RAD51 homolog 1-like [K04482]
  113337300: DNA repair protein RAD51 homolog 1-like [K04482]
  113352808: DNA repair protein RAD51 homolog 1-like [K04482]
  113346758: serine/threonine-protein kinase ATR-like [K06640; EC 2.7.11.1]
  113356957: serine/threonine-protein kinase ATR-like [K06640; EC 2.7.11.1]
  113280878: replication protein A 70 kDa DNA-binding subunit B-like [K07466]
  113297577: replication protein A 70 kDa DNA-binding subunit A-like [K07466]
  113350319: replication protein A 70 kDa DNA-binding subunit A-like [K07466]
  113306639: DNA mismatch repair protein MLH1-like isoform X1 [K08734]
  113356085: DNA mismatch repair protein MLH1-like isoform X1 [K08734]
  113307695: protein BREAST CANCER SUSCEPTIBILITY 2 homolog B-like isoform X1 [K08775]
  113338901: protein BREAST CANCER SUSCEPTIBILITY 2 homolog B-like [K08775]
  113303327: crossover junction endonuclease MUS81-like [K08991; EC 3.1.22.-]
  113313261: crossover junction endonuclease MUS81-like [K08991; EC 3.1.22.-]
  113321475: crossover junction endonuclease MUS81-like [K08991; EC 3.1.22.-]
  113340343: crossover junction endonuclease MUS81-like [K08991; EC 3.1.22.-]
  113286812: E3 ubiquitin-protein ligase FANCL-like [K10606; EC 2.3.2.27]
  113288477: E3 ubiquitin-protein ligase FANCL-like isoform X1 [K10606; EC 2.3.2.27]
  113293238: replication protein A 32 kDa subunit A-like [K10739]
  113361995: replication protein A 32 kDa subunit A-like [K10739]
  113313188: replication protein A 14 kDa subunit B-like [K10740]
  113321116: replication protein A 14 kDa subunit B-like [K10740]
  113321928: DNA repair endonuclease UVH1-like [K10848; EC 3.1.-.-]
  113297690: DNA excision repair protein ERCC-1-like isoform X1 [K10849]
  113301529: DNA excision repair protein ERCC-1-like isoform X1 [K10849]
  113315060: DNA mismatch repair protein PMS1-like isoform X1 [K10858]
  113303089: DNA repair protein RAD51 homolog 3-like isoform X1 [K10870]
  113317689: DNA repair protein RAD51 homolog 3-like [K10870]
  113357214: crossover junction endonuclease EME1B-like isoform X1 [K10882; EC 3.1.22.-]
  113301008: Fanconi anemia group D2 protein homolog isoform X1 [K10891]
  113345433: Fanconi anemia group I protein homolog [K10895]
  113306849: DEAD-box ATP-dependent RNA helicase FANCM-like isoform X1 [K10896]
  113356188: DEAD-box ATP-dependent RNA helicase FANCM-like [K10896]
  113283383: ATP-dependent DNA helicase Q-like 4A isoform X1 [K10901; EC 5.6.2.4]
  113340303: ATP-dependent DNA helicase Q-like 3 [K10901; EC 5.6.2.4]
  113281432: recQ-mediated genome instability protein 1-like [K10990]
  113362746: recQ-mediated genome instability protein 1-like [K10990]
  113298160: uncharacterized protein LOC113298160 [K11137]
  113308546: protein MHF1 homolog [K11511]
  113320154: protein MHF1 homolog [K11511]
  113299840: uncharacterized protein LOC113299840 isoform X1 [K13960; EC 2.3.2.23]
  113303770: uncharacterized protein LOC113303770 isoform X1 [K13960; EC 2.3.2.23]
  113309502: uncharacterized protein LOC113309502 isoform X1 [K15078; EC 3.6.1.-]
  113322077: uncharacterized protein LOC113322077 isoform X1 [K15078; EC 3.6.1.-]
  113354229: structure-specific endonuclease subunit SLX1 homolog [K15078; EC 3.6.1.-]
  113357513: structure-specific endonuclease subunit slx1-like [K15078; EC 3.6.1.-]
  113295863: protein MHF2 homolog [K15360]
  113341848: protein MHF2 homolog isoform X1 [K15360]
  113349592: WD repeat-containing protein 48-like [K15361]
  113357452: WD repeat-containing protein 48-like [K15361]
  113346824: Fanconi anemia group J protein homolog [K15362; EC 5.6.2.3]
  113283967: fanconi-associated nuclease 1 homolog [K15363; EC 3.1.21.-, 3.1.4.1]
  113315286: fanconi-associated nuclease 1 homolog [K15363; EC 3.1.21.-, 3.1.4.1]
  113295376: uncharacterized protein LOC113295376 [K15365]
  113310824: uncharacterized protein LOC113310824 [K15365]
